One subsystem of Gut microbiome atlas model msp_1582, a genome-scale metabolic model of unclassified Butyricimonas (metagenomic species pangenome msp_1582): 15 reactions.
The model file names no subsystems; reactions are grouped by the subsystem or pathway that their identifiers have in BiGG, VMH, KEGG or MetaCyc, so a group may be only a fragment of its pathway.

reaction | equation | compartment | EC | gene rule | PMID
ATP:D-ribose 5-phosphotransferase | ATP + D-Ribose → ADP + ribose-5-phosphate | cytosol | 2.7.1.15 | - | -
ATP:D-ribose-5-phosphate pyrophosphotransferase | ATP + ribose-5-phosphate → AMP + PRPP | cytosol | 2.7.6.1 | - | -
D-Ribose-5-phosphate ketol-isomerase | ribose-5-phosphate ⇌ D-Ribulose5-phosphate | cytosol | 5.3.1.6 | - | -
6-Phospho-D-gluconate:NADP+ 2-oxidoreductase (decarboxylating) | NADP + 6-Phospho-D-gluconate ⇌ NADPH + CO2 + D-Ribulose5-phosphate | cytosol | 1.1.1.44 | - | -
D-Ribulose-5-phosphate 3-epimerase | D-Ribulose5-phosphate ⇌ D-Xylulose5-phosphate | cytosol | 5.1.3.1 | - | -
D-Ribose 1,5-phosphomutase | Ribose 1-phosphate ⇌ ribose-5-phosphate | cytosol | 5.4.2.2, 5.4.2.7 | - | -
2-Deoxy-D-ribose-5-phosphate acetaldehyde-lyase | deoxyribose-5-phosphate ⇌ Acetaldehyde + Glyceraldehyde3-phosphate | cytosol | 4.1.2.4 | - | -
Sedoheptulose-7-phosphate:D-glyceraldehyde-3-phosphate | Glyceraldehyde3-phosphate + Sedoheptulose7-phosphate → ribose-5-phosphate + D-Xylulose5-phosphate | cytosol | 2.2.1.1 | - | -
Sedoheptulose-7-phosphate:D-glyceraldehyde-3-phosphate | Glyceraldehyde3-phosphate + Sedoheptulose7-phosphate ⇌ D-fructose-6-phosphate + D-Erythrose4-phosphate | cytosol | 2.2.1.2 | - | -
2-dehydro-3-deoxy-D-gluconate-6-phosphate | 2-Keto-3-deoxy-6-phosphogluconate ⇌ Pyruvate + Glyceraldehyde3-phosphate | cytosol | 4.1.2.14 | - | -
beta-D-Glucose:NAD+ 1-oxoreductase | NAD + beta-D-Glucose ⇌ NADH + H+ + Gluconolactone | cytosol | 1.1.1.47 | - | -
beta-D-Glucose:NADP+ 1-oxoreductase | NADP + beta-D-Glucose ⇌ NADPH + H+ + Gluconolactone | cytosol | 1.1.1.47 | - | -
beta-D-Glucose-6-phosphate:NADP+ 1-oxoreductase | NADP + beta-D-Glucose 6-phosphate ⇌ NADPH + H+ + 6-phospho-D-glucono-1-5-lactone | cytosol | 1.1.1.49 | - | -
6-Phospho-D-glucono-1,5-lactone lactonohydrolase | H2O + 6-phospho-D-glucono-1-5-lactone → H+ + 6-Phospho-D-gluconate | cytosol | 3.1.1.31 | - | -
glycerate kinase | ATP + Glycerate → ADP + 2-Phospho-D-glycerate | cytosol | 2.7.1.31 | - | -

Subsystem: Pentose phosphate pathway